Pathway: Protein export - Gardnerella piotii
KEGG pathway gpt03060
Organism: Gardnerella piotii (Prokaryotes > Bacteria > Actinomycetota > Gardnerella)
Projected from a reference pathway through KEGG orthologs, so not all of it need apply to this organism.
Only part of this genome's gene assignments is listed here.
Class: Genetic Information Processing > Folding, sorting and degradation

Genes:
* ffs (K9E43_02675): signal recognition particle 4.5S RNA [K01983]
* secA (K9E43_05505): preprotein translocase subunit SecA [K03070; EC 7.4.2.8]
* secE (K9E43_02370): preprotein translocase subunit SecE [K03073]
* secG (K9E43_00030): preprotein translocase subunit SecG [K03075]
* secY (K9E43_04360): preprotein translocase subunit SecY [K03076]
* lepB (K9E43_04595): signal peptidase I [K03100; EC 3.4.21.89]
* ffh (K9E43_04885): signal recognition particle subunit SRP54 [K03106; EC 3.6.5.4]
* ftsY (K9E43_03370): fused signal recognition particle receptor [K03110]
* yajC (K9E43_00405): preprotein translocase subunit YajC [K03210]
* yidC (K9E43_03260): YidC/Oxa1 family membrane protein insertase [K03217]
